Pathway: Bacterial secretion system - Flavihumibacter fluvii
KEGG pathway flc03070
Organism: Flavihumibacter fluvii (Prokaryotes > Bacteria > Bacteroidota > Flavihumibacter)
Derived from the reference map by orthology, which does not show that the pathway is active here.
Class: Environmental Information Processing > Membrane transport

[Genes]
* KJS93_08435: TolC family protein [K12340]
* KJS93_08655: TolC family protein [K12340]
* KJS93_20390: TolC family protein [K12340]
* secDF (KJS93_09015): protein translocase subunit SecDF [K12257]
* secE (KJS93_10675): preprotein translocase subunit SecE [K03073]
* secG (KJS93_08680): preprotein translocase subunit SecG [K03075]
* secY (KJS93_09250): preprotein translocase subunit SecY [K03076]
* yajC (KJS93_08985): preprotein translocase subunit YajC [K03210]
* yidC (KJS93_09520): membrane protein insertase YidC [K03217]
* secA (KJS93_00715): preprotein translocase subunit SecA [K03070; EC 7.4.2.8]
* ftsY (KJS93_08490): signal recognition particle-docking protein FtsY [K03110]
* ffh (KJS93_12040): signal recognition particle protein [K03106; EC 3.6.5.4]
* KJS93_21055: twin-arginine translocase TatA/TatE family subunit [K03116]
* tatC (KJS93_17285): twin-arginine translocase subunit TatC [K03118]
